UDP-β-L-arabinose biosynthesis II (from β-L-arabinose)

Organism: Dioscorea rotundata
Source: DrotundataCyc enzyme list, placed on PMN pathways by enzyme name (computationally predicted pathway/genome database)

Identifier: PWY-82
Synonyms: UDP-L-arabinose biosynthesis (salvage pathway)
Pathway class: UDP-sugar Biosynthesis
Evidence in the reference record: experimental
References: PMID 14426659, 10517829, 15326166

Summary (from the reference record of this pathway):
General Information: L-Arabinose, the 4-epimer of D-xylose, is a monosaccharide found primarily in plants. It is mainly present in cell wall polymers such as pectic (rhamnogalacturonan I, rhamnogalacturonan II) and hemicellulosic (xylan, xyloglucan) components, as well as in the glycosyl-moieties of proteins such as arabinogalactan proteins and extensions [PMID 10517829, 10640355]. Although little is known of the incorporation of arabinose into these polymers or the contribution of the arabinosyl-substituents to the functions of the wall polymers, it has been demonstrated that arabinose-containing polymers are derived from UDP-L-arabinose, the activated sugar used by arabinosyltransferases. The formation of UDP-L-arabinose occurs via two routes: a) a salvage pathway leading to the formation of UDP-L-arabinose from free arabinose (this pathway), and b) a de novo synthesis route involving the epimerisation of UDP-D-xylose by a UDP-D-xylose 4-epimerase (UDP-β-L-arabinose biosynthesis I (from UDP-α-D-xylose)). In plants, the primary role of the sugar salvage pathways is presumed to be in the recycling of sugars derived from the turnover of macromolecules such as polysaccharides, galactolipids and proteoglycans, which have sugar components. Key Notes on the Enzymes: Numerous bacterial, fungal, and mammalian sugar kinase genes have been isolated and have led to the identification of three evolutionarily distinct gene families: hexokinase, ribokinase and galactokinase families. In plants, few enzymes of the galactokinase have been described: both galactokinase and arabinokinase activities have been reported in cell-free preparations from seedlings of Phaseolus aureus [PMID 14426659, 165743]; additionally, the Arabidopsis thaliana ARA1 gene encoding an arabinose kinase (its activity was detected in crude extracts) has been cloned. The formation of UDP-L-arabinose at the end of the salvage pathway is achieved by a UDP-L-arabinose pyrophosphorylase. An enzyme with such activity has been purified from pea sprouts. This enzyme (USP for 'UDP-sugar pyrophosphorylase') was shown to have a broad range of monosaccharide substrates [PMID 15326166]. Important Note: In cell wall the majority of arabinose is in a furanose, not pyranose, configuration.

Steps:
1. β-L-arabinopyranose + ATP => β-L-arabinose 1-phosphate + ADP + H+ (EC 2.7.1.46; L-ARABINOKINASE-RXN)
   enzyme: arabinose kinase, encoded by DRNTG_24260
2. H+ + β-L-arabinose 1-phosphate + UTP => UDP-β-L-arabinopyranose + diphosphate (EC 2.7.7.37; RXN-7401)
   no enzyme is linked to this step in the database

Genes (1): DRNTG_24260
